A KEGG organism pathway
Organism: Acidaminococcus timonensis (Prokaryotes > Bacteria > other Bacillota > Acidaminococcus)
Derived from the reference map by orthology, which does not show that the pathway is active here.
Only part of this genome's gene assignments is listed here.

Genes
  trpE (ACFWTX_07200): anthranilate synthase component I [K01657; EC 4.1.3.27]
  secE (ACFWTX_07090): preprotein translocase subunit SecE [K03073]
  secG (ACFWTX_10420): preprotein translocase subunit SecG [K03075]
  ftsY (ACFWTX_03135): fused signal recognition particle receptor [K03110]

Name of this pathway: Quorum sensing - Acidaminococcus timonensis
KEGG pathway atio02024
Class: Cellular Processes > Cellular community - prokaryotes
